# RNA processing > pre-mRNA splicing > U1/U2/U4/U5-associated Sm accessory ribonucleoprotein complex > component Sm-D3

Organism: Saccharum spontaneum
Source: MapMan bin assignment (PLAZA 5.0)

Genes assigned to this bin (6):
- Sspon.01G0006450-1P
- Sspon.01G0006450-3C
- Sspon.04G0034900-1C
- Sspon.01G0006450-1A
- Sspon.01G0006450-2B
- Sspon.01G0006450-4D

Identifier: 16.2.2.4
Parent bin: RNA processing > pre-mRNA splicing > U1/U2/U4/U5-associated Sm accessory ribonucleoprotein complex
